Urea degradation in Mesobacillus campisalis

Class: Nitrogen metabolism. Proteins placed by automatic annotation (unreviewed entries).

Sub-pathway: CO(2) and NH(3) from urea (urease route)
Step 1 of 1: urease (EC 3.5.1.5). Genes: ureA (WQ57_06330, A0A0M2SWM2), ureC (WQ57_06340, A0A0M2SZ25), ureB (WQ57_06335, A0A0M2T2B4)
  urea + 2 H2O + H(+) = hydrogencarbonate + 2 NH4(+) [RHEA:20557]
